Pathway: Phenylalanine metabolism - Staphylococcus massiliensis WGS1515
KEGG pathway smls00360
Organism: Staphylococcus massiliensis WGS1515
Genes are placed on KEGG's reference pathway by orthology. The organism may not use every step.
Only part of this genome's gene assignments is listed here.
Class: Metabolism > Amino acid metabolism

Reactions:
* Phenylpyruvate <=> L-Phenylalanine. L-Phenylalanine + 2-Oxoglutarate <=> Phenylpyruvate + L-Glutamate (R00694, EC 2.6.1.9). Catalysed by histidinol-phosphate aminotransferase: hisC (ACF3N8_00345).
